Target: Hnf1b
Organism: Rattus norvegicus (translated from human by orthology)
Evidence: text mining, prediction, high-throughput screens or automatic expansion of pathway diagrams; not curated as such by hand
Identifier: P23899
Protein name: Hepatocyte nuclear factor 1-beta

Text-mined or predicted regulation:
- Hnf1b (Hepatocyte nuclear factor 1-beta) induces transcription of Hnf1b [ExTRI; PMID 15486044, 16793932, 18413347, 19487294, 24040285]
- Hnf4a induces transcription of Hnf1b [ARACNe-GTEx, ExTRI, PAZAR, DoRothEA confidence D; PMID 15226394, 8622679, 9249021]
- Nr2f1 induces transcription of Hnf1b [ExTRI, GEREDB; PMID 8622679]
- Nr2f2 (COUP transcription factor 2) induces transcription of Hnf1b [ExTRI; PMID 8622679]
- Pitx2 (Pituitary homeobox 2) induces transcription of Hnf1b [ExTRI; PMID 8622679]
- Tbx3 (T-box transcription factor TBX3) represses transcription of Hnf1b [GEREDB; PMID 19140222]
- Transcription factors without a cited paper, each regulates transcription of Hnf1b: A0A0G2JSI8, Rara [RegNetwork, TRED, DoRothEA confidence D]; A0A8I5ZMQ8, E2f4, Egr1, Gata3, Runx1, Tfap2c, Tp53, Zfp263 [PAZAR, DoRothEA confidence D]; Foxa1 [ARACNe-GTEx, PAZAR, DoRothEA confidence D]; Hnf4g [ARACNe-GTEx, ReMap, DoRothEA confidence C]; Nfkb1, Spi1, Suz12 [ENCODE-proximal]; Nr2f6, Sox13, Zhx2 [ReMap, DoRothEA confidence D]; Prdm14 [HOCOMOCO, PAZAR, DoRothEA confidence C]